A KEGG organism pathway
Organism: Pseudothermotoga lettingae (Prokaryotes > Bacteria > Thermotogota > Pseudothermotoga)
Genes are placed on KEGG's reference pathway by orthology. The organism may not use every step.

Reactions
  1D-myo-Inositol 3-phosphate => myo-Inositol. 1D-myo-Inositol 3-phosphate + H2O <=> myo-Inositol + Orthophosphate (R01187, EC 3.1.3.25). Catalysed by myo-inositol-1(or 4)-monophosphatase: Tlet_1739, Tlet_2048.
  Inositol 1-phosphate => myo-Inositol. Inositol 1-phosphate + H2O <=> myo-Inositol + Orthophosphate (R01185, EC 3.1.3.25). Catalysed by myo-inositol-1(or 4)-monophosphatase: Tlet_1739, Tlet_2048.
  Glycerone phosphate => D-Glyceraldehyde 3-phosphate. D-Glyceraldehyde 3-phosphate <=> Glycerone phosphate (R01015, EC 5.3.1.1). Catalysed by triosephosphate isomerase (TIM): Tlet_0996.
  myo-Inositol 4-phosphate => myo-Inositol. myo-Inositol 4-phosphate + H2O <=> myo-Inositol + Orthophosphate (R01186, EC 3.1.3.25). Catalysed by myo-inositol-1(or 4)-monophosphatase: Tlet_1739, Tlet_2048.
  1-Keto-D-chiro-inositol <=> 2,4,6/3,5-Pentahydroxycyclohexanone (R09952, EC 5.3.99.11). Catalysed by 2-keto-myo-inositol isomerase: Tlet_1865.

The pathway described above: Inositol phosphate metabolism - Pseudothermotoga lettingae
KEGG pathway tle00562
Class: Metabolism > Carbohydrate metabolism
